Organism: Triticum aestivum

Inferred computationally, by protein orthology, from the curated rice pathway; names of forms and residue numbers follow that pathway's proteins.

Steps in order:

(1) chorismate mutase
CRSM [plastid stroma] → prephenate [cytosol]
Enzyme or catalyst: chorismate mutase [cytosol], chorismate mutase activity (EC 5.4.99.5)
Where:
  CRSM = chorismic acid
  prephenate = prephenic acid
  chorismate mutase = any of Homologues of chorismate mutase (LOC_OS02G08410.1), Homologues of chorismate mutase (LOC_OS01G55870.1), Homologues of chorismate mutase (LOC_OS08G34290.1)
  Homologues of chorismate mutase (LOC_OS02G08410.1) = any of LOC123136546, LOC123132477, LOC123144053
  Homologues of chorismate mutase (LOC_OS01G55870.1) = any of LOC123070879, LOC123062152, TraesCS3D02G300200
  Homologues of chorismate mutase (LOC_OS08G34290.1) = any of LOC123160985, LOC123169012, LOC123151922
Followed by: step 2

(2) prephenate dehydratase
prephenate → phenylpyruvate + H2O + CO2
Takes place in: cytosol
Enzyme or catalyst: prephenate dehydratase, prephenate dehydratase activity (EC 4.2.1.51)
Where:
  phenylpyruvate = keto-phenylpyruvic acid
  prephenate dehydratase = any of Homologues of prephenate dehydratase domain containing protein (LOC_OS09G39260.1), Homologues of prephenate dehydratase domain containing protein (LOC_OS10G37980.1), Homologues of P-protein (LOC_OS07G49390.1), Homologues of P-protein (LOC_OS03G17730.1)
  Homologues of prephenate dehydratase domain containing protein (LOC_OS09G39260.1) = any of LOC123104876, LOC123113163
  Homologues of prephenate dehydratase domain containing protein (LOC_OS10G37980.1) = any of TraesCS1B02G195800, TraesCS1D02G188500, LOC123049559
  Homologues of P-protein (LOC_OS07G49390.1) = any of LOC123051364, LOC123187312, LOC123043500
  Homologues of P-protein (LOC_OS03G17730.1) = any of TraesCS4B02G197700, TraesCS4A02G106500, TraesCS4D02G198200, LOC123097813, TraesCS4A02G106600
Followed by: step 3

(3) aromatic amino acid transferase
phenylpyruvate + L-Glu → L-Phe + 2OG
Takes place in: cytosol
Enzyme or catalyst: Homologues of aminotransferase / tyrosine transaminase, aromatic-amino-acid:2-oxoglutarate transaminase activity (EC 2.6.1.57)
Where:
  L-Glu = L-glutamate(1-)
  L-Phe = L-phenylalanine zwitterion
  2OG = 2-oxoglutarate(2-)
  Homologues of aminotransferase / tyrosine transaminase = any of TraesCS3D02G331700, TraesCS3B02G369800, TraesCS6D02G319300, LOC123128624, TraesCS3A02G338200, LOC123138505
Leads on, in another pathway, to: Conversion of cytosolic phenylpyruvate into phenylacetaldehyde; Phenylalanine ammonia-lyase

Genes (28): LOC123043500, LOC123049559, LOC123051364, LOC123062152, LOC123070879, LOC123097813, LOC123104876, LOC123113163, LOC123128624, LOC123132477, LOC123136546, LOC123138505, LOC123144053, LOC123151922, LOC123160985, LOC123169012, LOC123187312, TraesCS1B02G195800, TraesCS1D02G188500, TraesCS3A02G338200, TraesCS3B02G369800, TraesCS3D02G300200, TraesCS3D02G331700, TraesCS4A02G106500, TraesCS4A02G106600, TraesCS4B02G197700, TraesCS4D02G198200, TraesCS6D02G319300

Pathway: Phenylalanine biosynthesis I
Plant Reactome R-TAE-1119389; GO: obsolete L-phenylalanine biosynthetic process from chorismate via phenylpyruvate (GO:0033585)

Parent pathway: Amino acid biosynthesis